A KEGG organism pathway
Organism: Allocoprobacillus halotolerans (Prokaryotes > Bacteria > other Bacillota > Allocoprobacillus)
Genes are placed on KEGG's reference pathway by orthology. The organism may not use every step.

[Reactions]
  Dihydropteroate => Dihydrofolate. ATP + Dihydropteroate + L-Glutamate <=> ADP + Orthophosphate + Dihydrofolate (R02237, EC 6.3.2.12, 6.3.2.17). Catalysed by dihydrofolate synthase / folylpolyglutamate synthase: NMU03_09245, NMU03_14870.
  Tetrahydrofolate <=> THF-L-glutamate. ATP + Tetrahydrofolate + L-Glutamate <=> ADP + Orthophosphate + THF-L-glutamate (R00942, EC 6.3.2.17). Catalysed by dihydrofolate synthase / folylpolyglutamate synthase: NMU03_09245, NMU03_14870.
  THF-polyglutamate <=> THF-polyglutamate. ATP + THF-polyglutamate(n) + L-Glutamate <=> ADP + Orthophosphate + THF-polyglutamate(n+1) (R04241, EC 6.3.2.17). Catalysed by dihydrofolate synthase / folylpolyglutamate synthase: NMU03_09245, NMU03_14870.

[Compounds on the reference map, across all species]
GTP; Tetrahydrofolate; 5-Phospho-alpha-D-ribose 1-diphosphate; 4-Hydroxybenzoate; Chorismate; Glycolaldehyde; Dihydrobiopterin; Tetrahydrobiopterin; Dihydrofolate; Folate; 4-Aminobenzoate; Sepiapterin; Dihydropteroate; 5,6,7,8-Tetrahydromethanopterin; 6-(Hydroxymethyl)-7,8-dihydropterin; 2,5-Diamino-6-(5-phospho-D-ribosylamino)pyrimidin-4(3H)-one; Pyrimidodiazepine; 7,8-Dihydrobiopterin; THF-polyglutamate; 6-Pyruvoyltetrahydropterin; 6-Lactoyl-5,6,7,8-tetrahydropterin; 6-Hydroxymethyl-7,8-dihydropterin diphosphate; 7,8-Dihydroneopterin; 7,8-Dihydroneopterin 3'-triphosphate; Formamidopyrimidine nucleoside triphosphate; 2,5-Diaminopyrimidine nucleoside triphosphate; Molybdopterin; Dihydroneopterin phosphate; Neopterin; 7,8-Dihydromethanopterin; 2,5-Diamino-6-(5'-triphosphoryl-3',4'-trihydroxy-2'-oxopentyl)-amino-4-oxopyrimidine; Biopterin; THF-L-glutamate; 4-Amino-4-deoxychorismate; 4a-Hydroxytetrahydrobiopterin; 7-Cyano-7-carbaguanine; 7-Aminomethyl-7-carbaguanine; Molybdoenzyme molybdenum cofactor; Precursor Z; Tetrahydrosarcinapterin; Adenylated molybdopterin; Guanylyl molybdenum cofactor; 6-Carboxy-5,6,7,8-tetrahydropterin; 7-Carboxy-7-carbaguanine; L-threo-Tetrahydrobiopterin; 4-(beta-D-Ribofuranosyl)aniline 5'-phosphate; N-[(7,8-Dihydropterin-6-yl)methyl]-4-(beta-D-ribofuranosyl)aniline 5'-phosphate; 7,8-Dihydroneopterin 2'-phosphate; 7,8-Dihydroneopterin 2',3'-cyclic phosphate; 5,6,7,8-Tetrahydromonapterin; 7,8-Dihydromonapterin; 7,8-Dihydroxanthopterin; 7,8-Dihydromonapterin 3'-triphosphate; 4-(beta-D-Ribofuranosyl)phenol 5'-phosphate; (8S)-3',8-Cyclo-7,8-dihydroguanosine 5'-triphosphate; Cytidylyl molybdenum cofactor; Thio-molybdenum cofactor; 6-(1'-Hydroxy-2'-oxopropyl)-tetrahydropterin

The pathway described above: Folate biosynthesis - Allocoprobacillus halotolerans
KEGG pathway ahq00790
Class: Metabolism > Metabolism of cofactors and vitamins

[Related pathways]
  Purine metabolism; Phenylalanine, tyrosine and tryptophan biosynthesis; One carbon pool by folate; Methane metabolism
